# Pantothenate and CoA biosynthesis - Pseudarthrobacter sulfonivorans
KEGG pathway psul00770
Organism: Pseudarthrobacter sulfonivorans (Prokaryotes > Bacteria > Actinomycetota > Pseudarthrobacter)
The steps and any description are KEGG's general ones. This genome's genes are matched to them by orthology.
Class: Metabolism > Metabolism of cofactors and vitamins

Pantothenate biosynthesis, valine/L-aspartate => pantothenate (module M00119, complete in this genome):
1) L-Valine <=> 3-Methyl-2-oxobutanoic acid. L-Valine + 2-Oxoglutarate <=> 3-Methyl-2-oxobutanoic acid + L-Glutamate (R01214, EC 2.6.1.42). Catalysed by branched-chain amino acid aminotransferase: AU252_19160.
2) 3-Methyl-2-oxobutanoic acid => 2-Dehydropantoate. 5,10-Methylenetetrahydrofolate + 3-Methyl-2-oxobutanoic acid + H2O <=> Tetrahydrofolate + 2-Dehydropantoate (R01226, EC 2.1.2.11). Catalysed by 3-methyl-2-oxobutanoate hydroxymethyltransferase: AU252_02420.
3) 2-Dehydropantoate <=> (R)-Pantoate. (R)-Pantoate + NADP+ <=> 2-Dehydropantoate + NADPH + H+ (R02472, EC 1.1.1.169). Catalysed by 2-dehydropantoate 2-reductase: AU252_05280.
4) New starting compound: L-Aspartate => beta-Alanine. L-Aspartate <=> beta-Alanine + CO2 (R00489, EC 4.1.1.11). Catalysed by aspartate 1-decarboxylase: AU252_11585.
5) (R)-Pantoate + beta-Alanine => Pantothenate. ATP + (R)-Pantoate + beta-Alanine <=> AMP + Diphosphate + Pantothenate (R02473, EC 6.3.2.1). Catalysed by pantoate--beta-alanine ligase: AU252_08865.

Coenzyme A biosynthesis, pantothenate => CoA (module M00120, complete in this genome):
1) Pantothenate => D-4'-Phosphopantothenate. ATP + Pantothenate <=> ADP + D-4'-Phosphopantothenate (R03018, EC 2.7.1.33). Catalysed by type I pantothenate kinase: AU252_17175.
2) D-4'-Phosphopantothenate => (R)-4'-Phosphopantothenoyl-L-cysteine. CTP + D-4'-Phosphopantothenate + L-Cysteine <=> CMP + Diphosphate + (R)-4'-Phosphopantothenoyl-L-cysteine (R04231, EC 6.3.2.5). Catalysed by phosphopantothenoylcysteine decarboxylase / phosphopantothenate---cysteine ligase: AU252_21045.
3) (R)-4'-Phosphopantothenoyl-L-cysteine => Pantetheine 4'-phosphate. (R)-4'-Phosphopantothenoyl-L-cysteine <=> Pantetheine 4'-phosphate + CO2 (R03269, EC 4.1.1.36). Catalysed by phosphopantothenoylcysteine decarboxylase / phosphopantothenate---cysteine ligase: AU252_21045.
4) Pantetheine 4'-phosphate <=> Dephospho-CoA. ATP + Pantetheine 4'-phosphate <=> Diphosphate + Dephospho-CoA (R03035, EC 2.7.7.3). Catalysed by pantetheine-phosphate adenylyltransferase: AU252_19295.
5) Dephospho-CoA => CoA. ATP + Dephospho-CoA <=> ADP + CoA (R00130, EC 2.7.1.24). Catalysed by dephospho-CoA kinase: coaE (AU252_22110).

Further reactions:
- 3-Aminopropanal => beta-Alanine. 3-Aminopropanal + NAD+ + H2O <=> beta-Alanine + NADH + H+ (R00904, EC 1.2.1.3). Catalysed by aldehyde dehydrogenase (NAD+): AU252_01465, AU252_01555, AU252_12555.
- CoA + Apo-[acyl-carrier protein] => Acyl-carrier protein + Adenosine 3',5'-bisphosphate. CoA + Apo-[acyl-carrier protein] <=> Adenosine 3',5'-bisphosphate + Acyl-carrier protein (R01625, EC 2.7.8.7, 2.7.8.-). Catalysed by holo-[acyl-carrier protein] synthase: AU252_17190; 4'-phosphopantetheinyl transferase: AU252_02930.
- Pyruvate => (S)-2-Acetolactate. (S)-2-Acetolactate + CO2 <=> 2 Pyruvate (R00226, EC 2.2.1.6). Catalysed by acetolactate synthase I/II/III large subunit: AU252_01025, AU252_01175, AU252_22320, AU252_19110, AU252_12450, AU252_12760, AU252_13855, AU252_05855; acetolactate synthase I/III small subunit: AU252_19115.
- (S)-2-Acetolactate => (R)-2,3-Dihydroxy-3-methylbutanoate. (R)-2,3-Dihydroxy-3-methylbutanoate + NADP+ <=> (S)-2-Acetolactate + NADPH + H+ (R04439, EC 1.1.1.86). Catalysed by ketol-acid reductoisomerase: AU252_19120.
- (R)-2,3-Dihydroxy-3-methylbutanoate => 3-Methyl-2-oxobutanoic acid. (R)-2,3-Dihydroxy-3-methylbutanoate <=> 3-Methyl-2-oxobutanoic acid + H2O (R04441, EC 4.2.1.9). Catalysed by dihydroxy-acid dehydratase: AU252_19105.
- 3-Ureidopropionate => beta-Alanine. 3-Ureidopropionate + H2O <=> beta-Alanine + CO2 + Ammonia (R00905, EC 3.5.1.6). Catalysed by beta-ureidopropionase / N-carbamoyl-L-amino-acid hydrolase: AU252_22305, AU252_12410, AU252_09235.
- Pantetheine => Pantetheine 4'-phosphate. ATP + Pantetheine <=> ADP + Pantetheine 4'-phosphate (R02971, EC 2.7.1.33). Catalysed by type I pantothenate kinase: AU252_17175.
- N-((R)-Pantothenoyl)-L-cysteine => (R)-4'-Phosphopantothenoyl-L-cysteine. ATP + N-((R)-Pantothenoyl)-L-cysteine <=> ADP + (R)-4'-Phosphopantothenoyl-L-cysteine (R04391, EC 2.7.1.33). Catalysed by type I pantothenate kinase: AU252_17175.

Modules complete in this genome:
- Valine/isoleucine biosynthesis, pyruvate => valine / 2-oxobutanoate => isoleucine (M00019)
- Pantothenate biosynthesis, valine/L-aspartate => pantothenate (M00119)
- Coenzyme A biosynthesis, pantothenate => CoA (M00120)
